A KEGG organism pathway
Organism: Corynebacterium stationis (Prokaryotes > Bacteria > Actinomycetota > Corynebacterium)
The steps and any description are KEGG's general ones. This genome's genes are matched to them by orthology.

[Reaction sequence 1]
1) Benzoate => (1R,6S)-1,6-Dihydroxycyclohexa-2,4-diene-1-carboxylate. Benzoate + NADH + H+ + Oxygen <=> (1R,6S)-1,6-Dihydroxycyclohexa-2,4-diene-1-carboxylate + NAD+ (R05621, EC 1.14.12.10). Catalysed by benzoate/toluate 1,2-dioxygenase subunit alpha: CSTAT_12765; benzoate/toluate 1,2-dioxygenase subunit beta: CSTAT_12760.
2) (1R,6S)-1,6-Dihydroxycyclohexa-2,4-diene-1-carboxylate => Catechol. (1R,6S)-1,6-Dihydroxycyclohexa-2,4-diene-1-carboxylate + NAD+ <=> Catechol + NADH + CO2 + H+ (R00813, EC 1.3.1.25). Catalysed by dihydroxycyclohexadiene carboxylate dehydrogenase: benD (CSTAT_12750).
3) New starting compound: Toluate => cis-1,2-Dihydroxy-4-methylcyclohexa-3,5-diene-1-carboxylate. Toluate + Oxygen + NADH + H+ <=> cis-1,2-Dihydroxy-4-methylcyclohexa-3,5-diene-1-carboxylate + NAD+ (R05290, EC 1.14.12.-). Catalysed by benzoate/toluate 1,2-dioxygenase subunit alpha: CSTAT_12765; benzoate/toluate 1,2-dioxygenase subunit beta: CSTAT_12760.
4) cis-1,2-Dihydroxy-4-methylcyclohexa-3,5-diene-1-carboxylate => 4-Methylcatechol. cis-1,2-Dihydroxy-4-methylcyclohexa-3,5-diene-1-carboxylate + NAD+ <=> 4-Methylcatechol + CO2 + NADH + H+ (R05292, EC 1.3.1.67). Catalysed by dihydroxycyclohexadiene carboxylate dehydrogenase: benD.
5) New starting compound: o-Toluate => 1,2-Dihydroxy-6-methylcyclohexa-3,5-dienecarboxylate. o-Toluate + Oxygen + NADH + H+ <=> 1,2-Dihydroxy-6-methylcyclohexa-3,5-dienecarboxylate + NAD+ (R05428, EC 1.14.12.-). Catalysed by benzoate/toluate 1,2-dioxygenase subunit alpha: CSTAT_12765; benzoate/toluate 1,2-dioxygenase subunit beta: CSTAT_12760.
6) 1,2-Dihydroxy-6-methylcyclohexa-3,5-dienecarboxylate => 2,3-Dihydroxytoluene. 1,2-Dihydroxy-6-methylcyclohexa-3,5-dienecarboxylate + NAD+ <=> 2,3-Dihydroxytoluene + NADH + CO2 + H+ (R05314, EC 1.3.1.68). Catalysed by dihydroxycyclohexadiene carboxylate dehydrogenase: benD.
7) New starting compound: m-Methylbenzoate => 1,6-Dihydroxy-5-methylcyclohexa-2,4-dienecarboxylate. m-Methylbenzoate + NADH + Oxygen + H+ <=> 1,6-Dihydroxy-5-methylcyclohexa-2,4-dienecarboxylate + NAD+ (R05665, EC 1.14.12.-). Catalysed by benzoate/toluate 1,2-dioxygenase subunit alpha: CSTAT_12765; benzoate/toluate 1,2-dioxygenase subunit beta: CSTAT_12760.
8) 1,6-Dihydroxy-5-methylcyclohexa-2,4-dienecarboxylate => 2,3-Dihydroxytoluene. 1,6-Dihydroxy-5-methylcyclohexa-2,4-dienecarboxylate + NAD+ <=> 2,3-Dihydroxytoluene + CO2 + NADH + H+ (R05309, EC 1.3.1.-). Catalysed by dihydroxycyclohexadiene carboxylate dehydrogenase: benD.

[Further reactions]
2-Hydroxy-2,4-pentadienoate => 4-Hydroxy-2-oxopentanoate. 2-Hydroxy-2,4-pentadienoate + H2O <=> 4-Hydroxy-2-oxopentanoate (R02601, EC 4.2.1.80). Catalysed by 2-keto-4-pentenoate hydratase: CSTAT_09795.
Toluate => cis-1,2-Dihydroxy-4-methylcyclohexa-3,5-diene-1-carboxylate. Toluate + Oxygen + NADPH + H+ <=> cis-1,2-Dihydroxy-4-methylcyclohexa-3,5-diene-1-carboxylate + NADP+ (R05291, EC 1.14.12.-). Catalysed by benzoate/toluate 1,2-dioxygenase subunit alpha: CSTAT_12765; benzoate/toluate 1,2-dioxygenase subunit beta: CSTAT_12760.
cis-1,2-Dihydroxy-4-methylcyclohexa-3,5-diene-1-carboxylate => 4-Methylcatechol. cis-1,2-Dihydroxy-4-methylcyclohexa-3,5-diene-1-carboxylate + NADP+ <=> 4-Methylcatechol + CO2 + NADPH + H+ (R05293, EC 1.3.1.67). Catalysed by dihydroxycyclohexadiene carboxylate dehydrogenase: benD.

This pathway is Xylene degradation - Corynebacterium stationis.
KEGG pathway csta00622
Class: Metabolism > Xenobiotics biodegradation and metabolism
